NAD(+) biosynthesis in Chryseobacterium soli

Class: Cofactor biosynthesis. Proteins placed by automatic annotation (unreviewed entries).

Sub-pathway: iminoaspartate from L-aspartate (oxidase route)
Step 1 of 1: L-aspartate oxidase (EC 1.4.3.16). Genes: IW15_00700 (A0A086ABD8)
  L-aspartate + O2 = iminosuccinate + H2O2 [RHEA:25876]

Sub-pathway: nicotinate D-ribonucleotide from nicotinate
Step 1 of 1: nicotinate phosphoribosyltransferase (EC 6.3.4.21). Genes: pncB (IW15_00045, A0A086AB19)
  5-phospho-alpha-D-ribose 1-diphosphate + nicotinate + ATP + H2O = nicotinate beta-D-ribonucleotide + ADP + phosphate + diphosphate [RHEA:36163]

Sub-pathway: deamido-NAD(+) from nicotinate D-ribonucleotide
Step 1 of 1: nicotinate-nucleotide adenylyltransferase (EC 2.7.7.18). Genes: nadD (IW15_15615, A0A086A4L9)
  nicotinate beta-D-ribonucleotide + ATP + H(+) = deamido-NAD(+) + diphosphate [RHEA:22860]

Sub-pathway: NAD(+) from deamido-NAD(+) (ammonia route)
Step 1 of 1: NAD(+) synthase (EC 6.3.1.5). Genes: IW15_06740 (A0A086A9W7)
  deamido-NAD(+) + NH4(+) + ATP = AMP + diphosphate + NAD(+) + H(+) [RHEA:21188]

Sub-pathway: quinolinate from iminoaspartate
Step 1 of 1: quinolinate synthase (EC 2.5.1.72). Genes: nadA (IW15_20800, A0A086A0K1)
  iminosuccinate + dihydroxyacetone phosphate = quinolinate + phosphate + 2 H2O + H(+) [RHEA:25888]

Not placed at a step:
Other members. Genes: IW15_00705 (A0A086ABD9)
